Pathway: Pyrimidine metabolism - Diaphorobacter nitroreducens
KEGG pathway dpy00240
Organism: Diaphorobacter nitroreducens (Prokaryotes > Bacteria > Betaproteobacteria > Diaphorobacter)
The steps and any description are KEGG's general ones. This genome's genes are matched to them by orthology.
Class: Metabolism > Nucleotide metabolism

[Pyrimidine deoxyribonucleotide biosynthesis, UDP => dTTP (module M00938, complete in this genome)]
(1) UDP => dUDP. dUDP + Thioredoxin disulfide + H2O <=> Thioredoxin + UDP (R02018, EC 1.17.4.1). Catalysed by ribonucleoside-diphosphate reductase alpha chain: BA022_12800, BA022_17710; ribonucleoside-diphosphate reductase beta chain: BA022_17705.
(2) dUDP <=> dUTP. ATP + dUDP <=> ADP + dUTP (R02331, EC 2.7.4.6). Catalysed by nucleoside-diphosphate kinase: BA022_09375.
(3) dUTP => dUMP. dUTP + H2O <=> dUMP + Diphosphate (R02100, EC 3.6.1.23). Catalysed by dUTP diphosphatase: BA022_10200.
(4) dUMP => dTMP. dUMP + 5,10-Methylenetetrahydrofolate <=> Dihydrofolate + dTMP (R02101, EC 2.1.1.45). Catalysed by thymidylate synthase: BA022_08220.
(5) dTMP => dTDP. ATP + dTMP <=> ADP + dTDP (R02094, EC 2.7.4.9). Catalysed by dTMP kinase: BA022_03280.
(6) dTDP <=> dTTP. ATP + dTDP <=> ADP + dTTP (R02093, EC 2.7.4.6). Catalysed by nucleoside-diphosphate kinase: BA022_09375.

[Pyrimidine ribonucleotide biosynthesis, UMP => UDP/UTP,CDP/CTP (module M00052, complete in this genome)]
(1) UMP <=> UDP. ATP + UMP <=> ADP + UDP (R00158, EC 2.7.4.22). Catalysed by uridylate kinase: BA022_07660.
(2) UDP <=> UTP. ATP + UDP <=> ADP + UTP (R00156, EC 2.7.4.6). Catalysed by nucleoside-diphosphate kinase: BA022_09375.
(3) UTP => CTP. ATP + UTP + Ammonia <=> ADP + Orthophosphate + CTP (R00571, EC 6.3.4.2). Catalysed by CTP synthase: BA022_10210. Alternatively: ATP + UTP + L-Glutamine + H2O <=> ADP + Orthophosphate + CTP + L-Glutamate (R00573, EC 6.3.4.2). Catalysed by CTP synthase: BA022_10210.
(4) CTP <=> CDP. ATP + CDP <=> ADP + CTP (R00570, EC 2.7.4.6). Catalysed by nucleoside-diphosphate kinase: BA022_09375.

[Deoxyribonucleotide biosynthesis, ADP/GDP/CDP/UDP => dATP/dGTP/dCTP/dUTP (module M00053, complete in this genome)]
(1) ADP => dADP. dADP + Thioredoxin disulfide + H2O <=> Thioredoxin + ADP (R02017, EC 1.17.4.1). Catalysed by ribonucleoside-diphosphate reductase alpha chain: BA022_12800, BA022_17710; ribonucleoside-diphosphate reductase beta chain: BA022_17705.
(2) dADP => dATP. ATP + dADP <=> ADP + dATP (R01137, EC 2.7.4.6). Catalysed by nucleoside-diphosphate kinase: BA022_09375.
(3) New starting compound: GDP => dGDP. dGDP + Thioredoxin disulfide + H2O <=> GDP + Thioredoxin (R02019, EC 1.17.4.1). Catalysed by ribonucleoside-diphosphate reductase alpha chain: BA022_12800, BA022_17710; ribonucleoside-diphosphate reductase beta chain: BA022_17705.
(4) dGDP => dGTP. ATP + dGDP <=> ADP + dGTP (R01857, EC 2.7.4.6). Catalysed by nucleoside-diphosphate kinase: BA022_09375.
(5) New starting compound: CDP => dCDP. dCDP + Thioredoxin disulfide + H2O <=> Thioredoxin + CDP (R02024, EC 1.17.4.1). Catalysed by ribonucleoside-diphosphate reductase alpha chain: BA022_12800, BA022_17710; ribonucleoside-diphosphate reductase beta chain: BA022_17705.
(6) dCDP <=> dCTP. ATP + dCDP <=> ADP + dCTP (R02326, EC 2.7.4.6). Catalysed by nucleoside-diphosphate kinase: BA022_09375.
(7) New starting compound: UDP => dUDP. Reaction R02018 (BA022_12800, BA022_17710, BA022_17705), as in step 1 of module M00938.
(8) dUDP <=> dUTP. Reaction R02331 (BA022_09375), as in step 2 of module M00938.

[De novo pyrimidine biosynthesis, glutamine (+ PRPP) => UMP (module M00051, partly present)]
(1) L-Glutamine => Carbamoyl phosphate. 2 ATP + L-Glutamine + HCO3- + H2O <=> 2 ADP + Orthophosphate + L-Glutamate + Carbamoyl phosphate (R00575, EC 6.3.5.5). Catalysed by carbamoyl-phosphate synthase large subunit: BA022_06705; carbamoyl-phosphate synthase small subunit: BA022_06715.
(2) Carbamoyl phosphate => N-Carbamoyl-L-aspartate. Carbamoyl phosphate + L-Aspartate <=> Orthophosphate + N-Carbamoyl-L-aspartate (R01397, EC 2.1.3.2). Catalysed by aspartate carbamoyltransferase catalytic subunit: BA022_17890.
(3) N-Carbamoyl-L-aspartate <=> (S)-Dihydroorotate. (S)-Dihydroorotate + H2O <=> N-Carbamoyl-L-aspartate (R01993, EC 3.5.2.3). Catalysed by dihydroorotase: BA022_17895, BA022_17285.
(4) (S)-Dihydroorotate <=> Orotate. (S)-Dihydroorotate + Quinone <=> Orotate + Hydroquinone (R01868, EC 1.3.5.2). Catalysed by dihydroorotate dehydrogenase: BA022_05840.
(5) Orotate + 5-Phospho-alpha-D-ribose 1-diphosphate <=> Orotidine 5'-phosphate. Orotidine 5'-phosphate + Diphosphate <=> Orotate + 5-Phospho-alpha-D-ribose 1-diphosphate (R01870, EC 2.4.2.10). Catalysed by orotate phosphoribosyltransferase: BA022_13760.
(6) Orotidine 5'-phosphate => UMP. Orotidine 5'-phosphate <=> UMP + CO2 (R00965, EC 4.1.1.23). Catalysed by orotidine-5'-phosphate decarboxylase: BA022_15370.

[Further reactions]
- 3-Ureidopropionate => beta-Alanine. 3-Ureidopropionate + H2O <=> beta-Alanine + CO2 + Ammonia (R00905, EC 3.5.1.6). Catalysed by beta-ureidopropionase / N-carbamoyl-L-amino-acid hydrolase: BA022_09620, BA022_15085.
- (R)-3-Ureidoisobutyrate => (R)-3-Amino-2-methylpropanoate. (R)-3-Ureidoisobutyrate + H2O <=> (R)-3-Amino-2-methylpropanoate + CO2 + Ammonia (R04666, EC 3.5.1.6). Catalysed by beta-ureidopropionase / N-carbamoyl-L-amino-acid hydrolase: BA022_09620, BA022_15085.
- Uracil => UMP. UMP + Diphosphate <=> Uracil + 5-Phospho-alpha-D-ribose 1-diphosphate (R00966, EC 2.4.2.9). Catalysed by uracil phosphoribosyltransferase: BA022_05610; pyrimidine operon attenuation protein / uracil phosphoribosyltransferase: BA022_17885.
- UMP => Uridine. UMP + H2O <=> Uridine + Orthophosphate (R00963, EC 3.1.3.5). Catalysed by 5'-nucleotidase: BA022_11510, BA022_09015; 5'/3'-nucleotidase: BA022_09405; 5'-nucleotidase / UDP-sugar diphosphatase: BA022_11365.
- Uridine <=> Uracil. Uridine + Orthophosphate <=> Uracil + alpha-D-Ribose 1-phosphate (R01876, EC 2.4.2.2). Catalysed by purine/pyrimidine-nucleoside phosphorylase: BA022_02530.
- dUMP => dUDP. ATP + dUMP <=> ADP + dUDP (R02098, EC 2.7.4.9). Catalysed by dTMP kinase: BA022_03280.
- dUMP => Deoxyuridine. dUMP + H2O <=> Deoxyuridine + Orthophosphate (R02102, EC 3.1.3.5). Catalysed by 5'-nucleotidase: BA022_11510, BA022_09015; 5'/3'-nucleotidase: BA022_09405; 5'-nucleotidase / UDP-sugar diphosphatase: BA022_11365.
- dTMP => Thymidine. dTMP + H2O <=> Thymidine + Orthophosphate (R01569, EC 3.1.3.5). Catalysed by 5'-nucleotidase: BA022_11510, BA022_09015; 5'/3'-nucleotidase: BA022_09405; 5'-nucleotidase / UDP-sugar diphosphatase: BA022_11365.
- Thymidine <=> Thymine + 2-Deoxy-D-ribose 1-phosphate. Thymidine + Orthophosphate <=> Thymine + 2-Deoxy-D-ribose 1-phosphate (R01570, EC 2.4.2.2). Catalysed by purine/pyrimidine-nucleoside phosphorylase: BA022_02530.
- dTTP => dTMP. dTTP + H2O <=> dTMP + Diphosphate (R11323, EC 3.6.1.-). Catalysed by nucleoside triphosphate pyrophosphatase: BA022_05555.
- UTP => UMP. UTP + H2O <=> UMP + Diphosphate (R00662, EC 3.6.1.-). Catalysed by nucleoside triphosphate pyrophosphatase: BA022_05555; UTP pyrophosphatase: BA022_01920.
- UTP => dUTP. UTP + Formate <=> dUTP + CO2 + H2O (R11635, EC 1.1.98.6). Catalysed by ribonucleoside-triphosphate reductase (formate): BA022_14405.
- CTP => CMP. CTP + H2O <=> CMP + Diphosphate (R00515, EC 3.6.1.-). Catalysed by nucleoside triphosphate pyrophosphatase: BA022_05555.
- Cytosine <=> Cytidine. Cytidine + Orthophosphate <=> Cytosine + alpha-D-Ribose 1-phosphate (R02296, EC 2.4.2.2). Catalysed by purine/pyrimidine-nucleoside phosphorylase: BA022_02530.
- CMP => Cytidine. CMP + H2O <=> Cytidine + Orthophosphate (R00511, EC 3.1.3.5). Catalysed by 5'-nucleotidase: BA022_11510, BA022_09015; 5'/3'-nucleotidase: BA022_09405; 5'-nucleotidase / UDP-sugar diphosphatase: BA022_11365.
- dCMP => Deoxycytidine. dCMP + H2O <=> Deoxycytidine + Orthophosphate (R01664, EC 3.1.3.5). Catalysed by 5'-nucleotidase: BA022_11510, BA022_09015; 5'/3'-nucleotidase: BA022_09405; 5'-nucleotidase / UDP-sugar diphosphatase: BA022_11365.
- 2'-Deoxy-5-hydroxymethylcytidine-5'-diphosphate => 2'-Deoxy-5-hydroxymethylcytidine-5'-triphosphate. 2'-Deoxy-5-hydroxymethylcytidine-5'-diphosphate + ATP <=> 2'-Deoxy-5-hydroxymethylcytidine-5'-triphosphate + ADP (R00139, EC 2.7.4.6). Catalysed by nucleoside-diphosphate kinase: BA022_09375.
- dCTP => dUTP. dCTP + H2O <=> dUTP + Ammonia (R02325, EC 3.5.4.13). Catalysed by dCTP deaminase: dcd (BA022_09550).
- CTP => dCTP. CTP + Formate <=> dCTP + CO2 + H2O (R11636, EC 1.1.98.6). Catalysed by ribonucleoside-triphosphate reductase (formate): BA022_14405.
- 2',3'-Cyclic UMP => 3'-UMP. 2',3'-Cyclic UMP + H2O <=> 3'-UMP (R03538, EC 3.1.4.16). Catalysed by 2',3'-cyclic-nucleotide 2'-phosphodiesterase / 3'-nucleotidase: BA022_18455.
- 3'-UMP => Uridine. 3'-UMP + H2O <=> Uridine + Orthophosphate (R01877, EC 3.1.3.6). Catalysed by 2',3'-cyclic-nucleotide 2'-phosphodiesterase / 3'-nucleotidase: BA022_18455; 5'/3'-nucleotidase: BA022_09405.
- 2',3'-Cyclic CMP => 3'-CMP. 2',3'-Cyclic CMP + H2O <=> 3'-CMP (R03929, EC 3.1.4.16). Catalysed by 2',3'-cyclic-nucleotide 2'-phosphodiesterase / 3'-nucleotidase: BA022_18455.
- 3'-CMP => Cytidine. 3'-CMP + H2O <=> Cytidine + Orthophosphate (R02370, EC 3.1.3.6). Catalysed by 2',3'-cyclic-nucleotide 2'-phosphodiesterase / 3'-nucleotidase: BA022_18455; 5'/3'-nucleotidase: BA022_09405.

[Modules complete in this genome]
- Pyrimidine ribonucleotide biosynthesis, UMP => UDP/UTP,CDP/CTP (M00052)
- Deoxyribonucleotide biosynthesis, ADP/GDP/CDP/UDP => dATP/dGTP/dCTP/dUTP (M00053)
- Pyrimidine deoxyribonucleotide biosynthesis, UDP => dTTP (M00938)
